Siroheme biosynthesis in Thiothrix eikelboomii

Class: Porphyrin-containing compound metabolism. Proteins placed by automatic annotation (unreviewed entries).

Sub-pathway: precorrin-2 from uroporphyrinogen III
Step 1 of 1: uroporphyrinogen-III C-methyltransferase (EC 2.1.1.107); precorrin-2 dehydrogenase (EC 1.3.1.76); sirohydrochlorin ferrochelatase (EC 4.99.1.4). Genes: cysG (SAMN02745130_03829, A0A1T4Y1Z6)
  uroporphyrinogen III + 2 S-adenosyl-L-methionine = precorrin-2 + 2 S-adenosyl-L-homocysteine + H(+) [RHEA:32459]
  precorrin-2 + NAD(+) = sirohydrochlorin + NADH + 2 H(+) [RHEA:15613]
  siroheme + 2 H(+) = sirohydrochlorin + Fe(2+) [RHEA:24360]
